NAD(+) biosynthesis in Phytophthora fragariae

Class: Cofactor biosynthesis. Proteins placed by automatic annotation (unreviewed entries).

Sub-pathway: NAD(+) from deamido-NAD(+) (L-Gln route)
Step 1 of 1: NAD(+) synthase (glutamine-hydrolyzing) (EC 6.3.5.1). Genes: PF005_g3410 (A0A6A4A7J0)
  deamido-NAD(+) + L-glutamine + ATP + H2O = L-glutamate + AMP + diphosphate + NAD(+) + H(+) [RHEA:24384]

Sub-pathway: iminoaspartate from L-aspartate (oxidase route)
Step 1 of 1: L-aspartate oxidase (EC 1.4.3.16). Genes: PF005_g18122 (A0A6A3EAH6)
  L-aspartate + O2 = iminosuccinate + H2O2 [RHEA:25876]

Sub-pathway: nicotinate D-ribonucleotide from nicotinate
Step 1 of 1: nicotinate phosphoribosyltransferase (EC 6.3.4.21). Genes: PF005_g7814 (A0A6A3S2M2)
  5-phospho-alpha-D-ribose 1-diphosphate + nicotinate + ATP + H2O = nicotinate beta-D-ribonucleotide + ADP + phosphate + diphosphate [RHEA:36163]

Sub-pathway: quinolinate from iminoaspartate
Step 1 of 1: quinolinate synthase (EC 2.5.1.72). Genes: PF005_g7345 (A0A6A3SWT9)
  iminosuccinate + dihydroxyacetone phosphate = quinolinate + phosphate + 2 H2O + H(+) [RHEA:25888]

Sub-pathway: nicotinate D-ribonucleotide from quinolinate
Step 1 of 1: nicotinate-nucleotide diphosphorylase (carboxylating) (EC 2.4.2.19). Genes: PF005_g13357 (A0A6A3Z8F4)
  nicotinate beta-D-ribonucleotide + CO2 + diphosphate = quinolinate + 5-phospho-alpha-D-ribose 1-diphosphate + 2 H(+) [RHEA:12733]

Not placed at a step:
Other members. Genes: PF005_g10070 (A0A6A3F4I0)
